Ribosome biogenesis in eukaryotes - Candidatus Planktophila vernalis
KEGG pathway pvn03008
Organism: Candidatus Planktophila vernalis (Prokaryotes > Bacteria > Actinomycetota > Planktophila)
Genes are placed on KEGG's reference pathway by orthology. The organism may not use every step.
Class: Genetic Information Processing > Translation

Ribosomes are the cellular factories responsible for making proteins. In eukaryotes, ribosome biogenesis involves the production and correct assembly of four rRNAs and about 80 ribosomal proteins. It requires hundreds of factors not present in the mature particle. In the absence of these proteins, ribosome biogenesis is stalled and cell growth is terminated even under optimal growth conditions. The primary pre-rRNA transcript is assembled into the 90S pre-ribosome, which contains both 40S and 60S assembly factors. Within this complex, the pre-rRNA is cleaved. pre-60S ribosomes are subjected to several sequential processing steps in the nucleoplasm involving numerous assembly intermediates before it is exported to the cytoplasm and matured into the 60S ribosomal subunit. The pre-40S ribosome is matured to the small ribosomal subunit in the cytoplasm by cleavage.

## Genes
- A7sIIA15_02750: ribonuclease III [K03685; EC 3.1.26.3]
- A7sIIA15_05305: oligoribonuclease [K13288; EC 3.1.-.-]
